Bacterial chemotaxis - Sulfurifustis variabilis
KEGG pathway sva02030
Organism: Sulfurifustis variabilis (Prokaryotes > Bacteria > other Gammaproteobacteria > Sulfurifustis)
The steps and any description are KEGG's general ones. This genome's genes are matched to them by orthology.
Class: Cellular Processes > Cell motility

Genes:
SVA_1428: chemotaxis protein CheR [K00575; EC 2.1.1.80]
SVA_0900: chemotaxis protein MotB [K02557]
SVA_2791: chemotaxis protein CheY [K13924; EC 2.1.1.80, 3.1.1.61]
